One subsystem of EMBL GEMs Actinoplanes rectilineatus NRRL B 16090, a genome-scale metabolic model of Actinoplanes rectilineatus NRRL B 16090: 5 reactions and 11 genes.
The model file names no subsystems; reactions are grouped by the subsystem or pathway that their identifiers have in BiGG, VMH, KEGG or MetaCyc, so a group may be only a fragment of its pathway.

- H2O + (R)-S-Lactoylglutathione → Reduced glutathione + H+ + D-Lactate in the cytosol. Hydroxyacylglutathione hydrolase (EC 3.1.2.6), encoded by WP_045744099.1 or WP_045746679.1 or WP_045747151.1.
- Dihydroxyacetone phosphate → Methylglyoxal + Phosphate in the cytosol. Methylglyoxal synthase (EC 4.2.3.3), encoded by WP_045739575.1 (can also be spontaneous).
- H+ + Methylglyoxal + NADPH → Acetol + NADP+ in the cytosol. Aldose reductase (methylglyoxal) (EC 1.1.1.-), encoded by WP_045741116.1 or WP_045743634.1 or WP_045744150.1 or WP_045746979.1 or WP_045747541.1 or WP_083449552.1.
- H+ + Methylglyoxal + NADH → D-Lactaldehyde + NAD+ in the cytosol. D-Lactaldehyde:NAD+ 1-oxidoreductase (EC 1.1.1.79), no gene assigned.
- H+ + Methylglyoxal + NADPH → L-Lactaldehyde + NADP+ in the cytosol. L-Lactaldehyde:NADP+ 1-oxidoreductase (EC 1.2.1.49), encoded by WP_045741579.1.

Genes: WP_045741116.1, WP_045743634.1, WP_045744150.1, WP_045746979.1, WP_045747541.1, WP_083449552.1, WP_045744099.1, WP_045746679.1, WP_045747151.1, WP_045741579.1, WP_045739575.1

Subsystem: Methylglyoxal Metabolism